Pathway: RNA degradation - Anaeromicropila herbilytica
KEGG pathway ahb03018
Organism: Anaeromicropila herbilytica (Prokaryotes > Bacteria > Clostridia > Anaeromicropila)
Genes are placed on KEGG's reference pathway by orthology. The organism may not use every step.
Class: Genetic Information Processing > Folding, sorting and degradation

## Genes
- eno (bsdtb5_06220): enolase [K01689; EC 4.2.1.11]
- bsdtb5_33050: enolase [K01689; EC 4.2.1.11]
- pnp (bsdtb5_27520): polyribonucleotide nucleotidyltransferase [K00962; EC 2.7.7.8]
- bsdtb5_05380: DEAD/DEAH box family ATP-dependent RNA helicase [K11927; EC 5.6.2.7]
- rnr (bsdtb5_17240): ribonuclease R [K12573; EC 3.1.13.1]
- bsdtb5_02290: RNA helicase [K05592; EC 5.6.2.7]
- dbpA (bsdtb5_19210): ATP-dependent RNA helicase DbpA [K05592; EC 5.6.2.7]
- recQ (bsdtb5_40650): ATP-dependent DNA helicase RecQ [K03654; EC 5.6.2.4]
- rho (bsdtb5_09850): transcription termination factor Rho [K03628]
- rny (bsdtb5_27050): ribonuclease Y [K18682; EC 3.1.-.-]
- rnj (bsdtb5_30080): ribonuclease J [K12574; EC 3.1.-.-]
- pfkA (bsdtb5_38010): ATP-dependent 6-phosphofructokinase [K00850; EC 2.7.1.11]
- dnaK (bsdtb5_30200): chaperone protein DnaK [K04043]
- groL (bsdtb5_36300): 60 kDa chaperonin [K04077; EC 5.6.1.7]
- bsdtb5_16510: RNA degradosome polyphosphate kinase [K00937; EC 2.7.4.1]
